# RNA processing > organelle machinery > RNA modification > rRNA methylation > rRNA methyltransferase (CMAL)

Organism: Avicennia marina
Source: MapMan bin assignment (PLAZA 5.0)

Genes assigned to this bin (1):
- MSTRG.25808

Identifier: 16.11.3.2.1
Parent bin: RNA processing > organelle machinery > RNA modification > rRNA methylation
